Organism: Boechera stricta
Source: PlantRegMap
Method: promoter motif matches that lie in conserved elements or pass the FunTFBS conservation filter

Targets with a functional binding site (FunTFBS) (30):
Bostr.0556s0374 Bostr.0556s0453 Bostr.0556s0533 Bostr.0568s0346 Bostr.0697s0046 Bostr.10273s0181 Bostr.13158s0079 Bostr.18351s0179 Bostr.18473s0205 Bostr.19424s0392 Bostr.19424s0490 Bostr.20129s0156 Bostr.22157s0018 Bostr.22252s0369 Bostr.23794s0294 Bostr.23794s0789 Bostr.24399s0065 Bostr.25494s0037 Bostr.25993s0122 Bostr.25993s0123 Bostr.25993s0500 Bostr.27991s0172 Bostr.3148s0075 Bostr.3359s0059 Bostr.6251s0074
Bostr.7128s0620 Bostr.7200s0110 Bostr.7305s0038 Bostr.7903s0122 Bostr.9345s0051

Targets with a motif in a conserved element (159):
Bostr.0556s0001, Bostr.0556s0123, Bostr.0556s0551, Bostr.0556s0631, Bostr.0568s0116, Bostr.0568s0183, Bostr.0568s0318, Bostr.0568s0484, Bostr.0597s0119, Bostr.0597s0198, Bostr.10040s0330, Bostr.10058s0037, Bostr.10199s0059, Bostr.10273s0053, Bostr.10273s0059, Bostr.10273s0468, Bostr.1040s0067, Bostr.10689s0004, Bostr.11488s0005, Bostr.11793s0075, Bostr.11793s0122, Bostr.12659s0100, Bostr.12659s0112, Bostr.12659s0125, Bostr.13083s0033,
Bostr.13083s0037, Bostr.13129s0248, Bostr.13129s0424, Bostr.13158s0052, Bostr.13158s0358, Bostr.13671s0058, Bostr.13671s0484, Bostr.1460s0074, Bostr.1460s0089, Bostr.1460s0122, Bostr.1460s0123, Bostr.15654s0090, Bostr.15697s0209, Bostr.15697s0425, Bostr.15774s0010, Bostr.15774s0156, Bostr.18351s0239, Bostr.18351s0347, Bostr.18473s0059, Bostr.18473s0356, Bostr.19424s0313, Bostr.19424s0717, Bostr.19424s0718, Bostr.19424s0748, Bostr.19424s0797,
Bostr.19427s0015, Bostr.20055s0033, Bostr.20055s0098, Bostr.20129s0227, Bostr.20129s0265, Bostr.20129s0295, Bostr.20129s0339, Bostr.20129s0527, Bostr.20505s0007, Bostr.20505s0126, Bostr.20505s0175, Bostr.20903s0015, Bostr.2128s0102, Bostr.2128s0173, Bostr.22252s0061, Bostr.22252s0273, Bostr.22252s0274, Bostr.22252s0291, Bostr.22252s0312, Bostr.23794s0050, Bostr.23794s0193, Bostr.23794s0390, Bostr.23794s0391, Bostr.23794s0432, Bostr.23794s0579,
Bostr.23794s0658, Bostr.23794s0693, Bostr.23794s0823, Bostr.23794s0827, Bostr.2392s0055, Bostr.24399s0004, Bostr.24513s0071, Bostr.24513s0159, Bostr.25219s0171, Bostr.25219s0197, Bostr.25219s0397, Bostr.25542s0008, Bostr.25542s0098, Bostr.2570s0116, Bostr.2570s0117, Bostr.2570s0243, Bostr.25849s0003, Bostr.26326s0126, Bostr.26527s0001, Bostr.26527s0151, Bostr.26527s0240, Bostr.26527s0421, Bostr.26675s0054, Bostr.26675s0247, Bostr.26833s0022,
Bostr.26833s0186, Bostr.26833s0356, Bostr.26833s0886, Bostr.26959s0139, Bostr.26959s0203, Bostr.26959s0269, Bostr.26959s0320, Bostr.26959s0373, Bostr.27991s0069, Bostr.27991s0192, Bostr.28625s0143, Bostr.2902s0060, Bostr.2902s0136, Bostr.2902s0144, Bostr.2902s0199, Bostr.29223s0013, Bostr.29505s0034, Bostr.29827s0123, Bostr.29827s0234, Bostr.29827s0248, Bostr.2983s0191, Bostr.30057s0105, Bostr.30275s0267, Bostr.30275s0348, Bostr.3053s0021,
Bostr.3148s0172, Bostr.3359s0067, Bostr.3359s0106, Bostr.3640s0070, Bostr.3640s0071, Bostr.3640s0083, Bostr.5022s0077, Bostr.5022s0091, Bostr.5022s0093, Bostr.5325s0127, Bostr.6251s0012, Bostr.6251s0051, Bostr.6251s0113, Bostr.6864s0142, Bostr.6864s0143, Bostr.6864s0228, Bostr.6864s0235, Bostr.7200s0151, Bostr.7365s0015, Bostr.7867s0054, Bostr.7867s0083, Bostr.7867s0084, Bostr.7867s0322, Bostr.7867s0427, Bostr.7867s0705,
Bostr.7867s0752, Bostr.7867s0813, Bostr.7867s1311, Bostr.7867s1487, Bostr.7867s1507, Bostr.7867s1544, Bostr.7903s0139, Bostr.9638s0006, Bostr.9638s0034

Regulon: Bostr.15697s0055 targets
